Protein lipoylation via exogenous pathway in Streptococcus phocae

Class: Protein modification. Proteins placed by automatic annotation (unreviewed entries).

Sub-pathway: protein N(6)-(lipoyl)lysine from lipoate
Step 1 of 2: lipoate--protein ligase (EC 6.3.1.20). Genes: AKK44_03800 (A0A0N8FXC9), AKK44_00790 (A0A0P6SP25)
  L-lysyl-[lipoyl-carrier protein] + (R)-lipoate + ATP = N(6)-[(R)-lipoyl]-L-lysyl-[lipoyl-carrier protein] + AMP + diphosphate + H(+) [RHEA:49288]
